Organism: Arsukibacterium tuosuense. Proteins placed by automatic annotation (unreviewed entries).

Member: glycine hydroxymethyltransferase (EC 2.1.2.1). Genes: glyA (SAMN06297280_2919, A0A285J5L8)
  (6R)-5,10-methylene-5,6,7,8-tetrahydrofolate + glycine + H2O = (6S)-5,6,7,8-tetrahydrofolate + L-serine [RHEA:15481]
Member: methylenetetrahydrofolate reductase (NADH) (EC 1.5.1.54); methylenetetrahydrofolate reductase [NAD(P)H] (EC 1.5.1.20). Genes: SAMN06297280_3287 (A0A285JES3)
  (6S)-5-methyl-5,6,7,8-tetrahydrofolate + NAD(+) = (6R)-5,10-methylene-5,6,7,8-tetrahydrofolate + NADH + H(+) [RHEA:19821]
Member: methenyltetrahydrofolate cyclohydrolase (EC 3.5.4.9); methylenetetrahydrofolate dehydrogenase (NADP(+)) (EC 1.5.1.5). Genes: folD (SAMN06297280_2876, A0A285J6G0)
  (6R)-5,10-methenyltetrahydrofolate + H2O = (6R)-10-formyltetrahydrofolate + H(+) [RHEA:23700]
  (6R)-5,10-methylene-5,6,7,8-tetrahydrofolate + NADP(+) = (6R)-5,10-methenyltetrahydrofolate + NADPH [RHEA:22812]

Pathway: tetrahydrofolate interconversion (one-carbon metabolism) in Arsukibacterium tuosuense.
